A KEGG organism pathway
Organism: Modestobacter italicus (Prokaryotes > Bacteria > Actinomycetota > Modestobacter)
Projected from a reference pathway through KEGG orthologs, so not all of it need apply to this organism.

## Reactions
* 3-Hydroxy-3-(4-methylpent-3-en-1-yl)glutaryl-CoA => 7-Methyl-3-oxo-6-octenoyl-CoA. 3-Hydroxy-3-(4-methylpent-3-en-1-yl)glutaryl-CoA <=> 7-Methyl-3-oxo-6-octenoyl-CoA + Acetate (R08090, EC 4.1.3.4). Catalysed by hydroxymethylglutaryl-CoA lyase: MODMU_5532.
* 7-Methyl-3-oxo-6-octenoyl-CoA => 5-Methylhex-4-enoyl-CoA. 7-Methyl-3-oxo-6-octenoyl-CoA + CoA <=> 5-Methylhex-4-enoyl-CoA + Acetyl-CoA (R08091, EC 2.3.1.16). Catalysed by acetyl-CoA acyltransferase: fadA (MODMU_3913), MODMU_5262, fadA (MODMU_0061).
* (2E)-5-Methylhexa-2,4-dienoyl-CoA => 3-Hydroxy-5-methylhex-4-enoyl-CoA. (2E)-5-Methylhexa-2,4-dienoyl-CoA + H2O <=> 3-Hydroxy-5-methylhex-4-enoyl-CoA (R08093, EC 4.2.1.17). Catalysed by enoyl-CoA hydratase: MODMU_5083.
* 5-Methyl-3-oxo-4-hexenoyl-CoA => 3-Methylcrotonyl-CoA. 5-Methyl-3-oxo-4-hexenoyl-CoA + CoA <=> 3-Methylcrotonyl-CoA + Acetyl-CoA (R08095, EC 2.3.1.16). Catalysed by acetyl-CoA acyltransferase: fadA, MODMU_5262.
* cis-2-Methyl-5-isopropylhexa-2,5-dienoyl-CoA => 3-Hydroxy-2,6-dimethyl-5-methylene-heptanoyl-CoA. cis-2-Methyl-5-isopropylhexa-2,5-dienoyl-CoA + H2O <=> 3-Hydroxy-2,6-dimethyl-5-methylene-heptanoyl-CoA (R06411, EC 4.2.1.17). Catalysed by enoyl-CoA hydratase: MODMU_5083.
* trans-2-Methyl-5-isopropylhexa-2,5-dienoyl-CoA => 3-Hydroxy-2,6-dimethyl-5-methylene-heptanoyl-CoA. trans-2-Methyl-5-isopropylhexa-2,5-dienoyl-CoA + H2O <=> 3-Hydroxy-2,6-dimethyl-5-methylene-heptanoyl-CoA (R06412, EC 4.2.1.17). Catalysed by enoyl-CoA hydratase: MODMU_5083.

This pathway is Pinene, camphor and geraniol degradation - Modestobacter italicus.
KEGG pathway mmar00907
Class: Metabolism > Metabolism of terpenoids and polyketides
